EMBL GEMs Arenimonas metalli CF5 1: Cofactor and Prosthetic Group Biosynthesis
Organism: Arenimonas metalli CF5 1
122 reactions and 102 genes.
The model file names no subsystems; reactions are grouped by the subsystem or pathway that their identifiers have in BiGG, VMH, KEGG or MetaCyc, so a group may be only a fragment of its pathway.

1. 4-aminobenzoate synthase (ADCL), EC 4.1.3.38
   4-amino-4-deoxychorismate => 4-Aminobenzoate + H+ + Pyruvate  (cytosol)
   Genes: WP_034210538.1 or WP_052575062.1

2. Dihydropteroate synthase (DHPS2), EC 2.5.1.15
   4-Aminobenzoate + 6-hydroxymethyl-dihydropterin pyrophosphate => Dihydropteroate + Diphosphate  (cytosol)
   Genes: WP_034215174.1

3. Dihydrofolate synthase (DHFS), EC 6.3.2.17
   ATP + Dihydropteroate + L-Glutamate => ADP + 7,8-Dihydrofolate + H+ + Phosphate  (cytosol)
   Genes: WP_034215398.1

4. Dihydrofolate reductase (DHFR), EC 1.5.1.3
   7,8-Dihydrofolate + H+ + NADPH <=> NADP+ + 5,6,7,8-Tetrahydrofolate  (cytosol)
   Genes: WP_034215555.1

5. 1-deoxy-D-xylulose 5-phosphate synthase (DXPS), EC 2.2.1.7
   Glyceraldehyde 3-phosphate + H+ + Pyruvate => CO2 + 1-deoxy-D-xylulose 5-phosphate  (cytosol)
   Genes: WP_034210408.1

6. 1-deoxy-D-xylulose reductoisomerase (DXPRIi), EC 1.1.1.267
   1-deoxy-D-xylulose 5-phosphate + H+ + NADPH => 2-C-methyl-D-erythritol 4-phosphate + NADP+  (cytosol)
   Genes: WP_034211871.1

7. 2-C-methyl-D-erythritol 4-phosphate cytidylyltransferase (MEPCT), EC 2.7.7.60
   2-C-methyl-D-erythritol 4-phosphate + CTP + H+ => 4-(cytidine 5'-diphospho)-2-C-methyl-D-erythritol + Diphosphate  (cytosol)
   Genes: WP_034215187.1

8. 4-(cytidine 5'-diphospho)-2-C-methyl-D-erythritol kinase (CDPMEK), EC 2.7.1.148
   4-(cytidine 5'-diphospho)-2-C-methyl-D-erythritol + ATP => 2-phospho-4-(cytidine 5'-diphospho)-2-C-methyl-D-erythritol + ADP + H+  (cytosol)
   Genes: WP_084590581.1

9. 2-C-methyl-D-erythritol 2,4-cyclodiphosphate synthase (MECDPS), EC 4.6.1.12
   2-phospho-4-(cytidine 5'-diphospho)-2-C-methyl-D-erythritol => 2-C-methyl-D-erythritol 2,4-cyclodiphosphate + CMP  (cytosol)
   Genes: WP_034215186.1

10. 2C-methyl-D-erythritol 2,4 cyclodiphosphate dehydratase (MECDPDH2)
   2-C-methyl-D-erythritol 2,4-cyclodiphosphate + NADH => 1-hydroxy-2-methyl-2-(E)-butenyl 4-diphosphate + H2O + NAD+  (cytosol)
   Genes: WP_034213405.1

11. 1-hydroxy-2-methyl-2-(E)-butenyl 4-diphosphate reductase (dmpp) (DMPPS), EC 1.17.1.2
   H+ + 1-hydroxy-2-methyl-2-(E)-butenyl 4-diphosphate + NADH => Dimethylallyl diphosphate + H2O + NAD+  (cytosol)
   Genes: WP_034211101.1 or WP_034215051.1

12. Dimethylallyltranstransferase (DMATT), EC 2.5.1.1
   Dimethylallyl diphosphate + Isopentenyl diphosphate => Geranyl diphosphate + Diphosphate  (cytosol)
   Genes: WP_034211843.1

13. Geranyltranstransferase (GRTT), EC 2.5.1.10
   Geranyl diphosphate + Isopentenyl diphosphate => Farnesyl diphosphate + Diphosphate  (cytosol)
   Genes: WP_034211843.1

14. Heme O synthase (HEMEOS), EC 2.5.1.-
   Farnesyl diphosphate + H2O + Protoheme => Heme O + Diphosphate  (cytosol)
   Genes: WP_034210165.1

15. Octaprenyl pyrophosphate synthase (OCTDPS), EC 2.5.1.90
   Farnesyl diphosphate + 5 Isopentenyl diphosphate => All-trans-Octaprenyl diphosphate + 5 Diphosphate  (cytosol)
   Genes: WP_034210885.1

16. 1,4-dihydroxy-2-naphthoate octaprenyltransferase (DHNAOT)
   1,4-Dihydroxy-2-naphthoate + All-trans-Octaprenyl diphosphate => 2-Demethylmenaquinone 8 + CO2 + H+ + Diphosphate  (cytosol)

17. S-adenosylmethione:2-demethylmenaquinone methyltransferase (AMMQT8_2)
   2-Demethylmenaquinone 8 + S-Adenosyl-L-methionine => S-Adenosyl-L-homocysteine + H+ + Menaquinone 8  (cytosol)
   Genes: WP_034211589.1

18. L-aspartate oxidase (ASPO4)
   L-Aspartate + Menaquinone 8 => H+ + Iminoaspartate + Menaquinol 8  (cytosol)
   Genes: WP_034210271.1

19. Quinolinate synthase (QULNS), EC 2.5.1.72
   Dihydroxyacetone phosphate + Iminoaspartate => 2 H2O + Phosphate + Quinolinate  (cytosol)
   Genes: WP_034210269.1

20. Nicotinate-nucleotide diphosphorylase (carboxylating) (NNDPR), EC 2.4.2.19
   2 H+ + 5-Phospho-alpha-D-ribose 1-diphosphate + Quinolinate => CO2 + Nicotinate D-ribonucleotide + Diphosphate  (cytosol)
   Genes: WP_034210302.1

21. Hydroxybenzoate octaprenyltransferase (HBZOPT), EC 2.5.1.39
   4-Hydroxybenzoate + All-trans-Octaprenyl diphosphate => 3-Octaprenyl-4-hydroxybenzoate + Diphosphate  (cytosol)
   Genes: WP_034213946.1

22. Octaprenyl-hydroxybenzoate decarboxylase (OPHBDC), EC 4.1.1.98
   3-Octaprenyl-4-hydroxybenzoate + H+ => 2-Octaprenylphenol + CO2  (cytosol)
   Genes: WP_034210277.1

23. 2-Octaprenylphenol hydroxylase (OPHHX)
   2-Octaprenylphenol + 0.5 O2 => 2-Octaprenyl-6-hydroxyphenol  (cytosol)
   Genes: WP_052575311.1

24. Undecaprenyl diphosphate synthase (UDCPDPS), EC 2.5.1, 2.5.1.31, 2.5.1.
   Farnesyl diphosphate + 8 Isopentenyl diphosphate => 8 Diphosphate + Undecaprenyl diphosphate  (cytosol)
   Genes: WP_034211876.1

25. 1-hydroxy-2-methyl-2-(E)-butenyl 4-diphosphate reductase (ipdp) (IPDPS), EC 1.17.1.2
   H+ + 1-hydroxy-2-methyl-2-(E)-butenyl 4-diphosphate + NADH => H2O + Isopentenyl diphosphate + NAD+  (cytosol)
   Genes: WP_034211101.1 or WP_034215051.1

26. Pyridoxine 5'-phosphate synthase (PDX5PS)
   1-deoxy-D-xylulose 5-phosphate + NAD+ + O-Phospho-4-hydroxy-L-threonine => CO2 + H+ + 2 H2O + NADH + Pyridoxine 5'-phosphate + Phosphate  (cytosol)
   Genes: WP_034214196.1 and WP_034215492.1

27. Pyridoxine 5'-phosphate oxidase (PDX5POi), EC 1.4.3.5
   O2 + Pyridoxine 5'-phosphate => Hydrogen peroxide + Pyridoxal 5'-phosphate  (cytosol)
   Genes: WP_034210642.1 or WP_034213057.1

28. D-alanine transaminase (ALATA_D2)
   D-Alanine + Pyridoxal 5'-phosphate => Pyridoxamine 5'-phosphate + Pyruvate  (cytosol)
   Genes: WP_034210782.1 or WP_034212641.1 or WP_052575320.1

29. Pyridoxamine 5'-phosphate oxidase (PYAM5PO), EC 1.4.3.5
   H2O + O2 + Pyridoxamine 5'-phosphate => Hydrogen peroxide + Ammonium + Pyridoxal 5'-phosphate  (cytosol)
   Genes: WP_034210642.1 or WP_034213057.1

30. Alanine transaminase (ALATA_L2)
   L-Alanine + Pyridoxal 5'-phosphate => Pyridoxamine 5'-phosphate + Pyruvate  (cytosol)
   Genes: WP_034210782.1 or WP_034212641.1 or WP_052575320.1

31. Thiazole phosphate synthesis (THZPSN)
   ATP + L-Cysteine + 1-deoxy-D-xylulose 5-phosphate + L-Tyrosine => 4-Methyl-5-(2-phosphoethyl)-thiazole + L-Alanine + AMP + CO2 + H+ + H2O + Diphosphate + 4-Hydroxy-benzyl alcohol  (cytosol)
   Genes: WP_034210796.1

32. Thiamine-phosphate diphosphorylase (TMPPP), EC 2.5.1.3
   2-Methyl-4-amino-5-hydroxymethylpyrimidine diphosphate + 4-Methyl-5-(2-phosphoethyl)-thiazole + H+ => Diphosphate + Thiamin monophosphate  (cytosol)
   Genes: WP_034210622.1

33. Thiamine-phosphate kinase (TMPK), EC 2.7.4.16
   ATP + Thiamin monophosphate => ADP + Thiamine diphosphate  (cytosol)
   Genes: WP_034210796.1

34. Thiamin pyrophosphatase (TDP), EC 3.6.1.15
   H2O + Thiamine diphosphate => H+ + Phosphate + Thiamin monophosphate  (cytosol)
   Genes: WP_034211026.1

35. S-adenosylmethione:2-demthylmenaquinole methyltransferase (menaquinone 8) (AMMQLT8), EC 2.1.1.163
   2-Demethylmenaquinol 8 + S-Adenosyl-L-methionine => S-Adenosyl-L-homocysteine + H+ + Menaquinol 8  (cytosol)
   Genes: WP_034211589.1

36. 4-amino-2-methyl-5-phosphomethylpyrimidine synthetase (AMPMS)
   5-amino-1-(5-phospho-D-ribosyl)imidazole + H2O => 4-Amino-2-methyl-5-phosphomethylpyrimidine + 2 Formate + 4 H+  (cytosol)
   Genes: WP_034213454.1

37. Phosphomethylpyrimidine kinase (PMPK), EC 2.7.4.7
   4-Amino-2-methyl-5-phosphomethylpyrimidine + ATP => 2-Methyl-4-amino-5-hydroxymethylpyrimidine diphosphate + ADP  (cytosol)
   Genes: WP_034210622.1

38. 2-Methyl-4-amino-5-hydroxymethylpyrimidine diphosphatase (2MAHMP)
   2-Methyl-4-amino-5-hydroxymethylpyrimidine diphosphate + H2O => 4-Amino-2-methyl-5-phosphomethylpyrimidine + H+ + Phosphate  (cytosol)
   Genes: WP_034211026.1

39. 4-amino-2-methyl-5-phosphomethylpyrimidine synthetase (AMPMS2)
   5-amino-1-(5-phospho-D-ribosyl)imidazole + H2O + NAD+ => 4-Amino-2-methyl-5-phosphomethylpyrimidine + 2 Formate + 3 H+ + NADH  (cytosol)
   Genes: WP_034213454.1

40. Aspartate 1-decarboxylase (ASP1DC), EC 4.1.1.15
   L-Aspartate + H+ => Beta-Alanine + CO2  (cytosol)
   Genes: WP_034210279.1

41. Pantothenate synthase (PANTS), EC 6.3.2.1
   Beta-Alanine + ATP + (R)-Pantoate => AMP + H+ + (R)-Pantothenate + Diphosphate  (cytosol)
   Genes: WP_034210638.1

42. Pantothenate kinase (PNTK), EC 2.7.1.33
   ATP + (R)-Pantothenate => D-4'-Phosphopantothenate + ADP + H+  (cytosol)
   Genes: WP_034214397.1

43. Phosphopantothenate-cysteine ligase (PPNCL2), EC 6.3.2.5
   D-4'-Phosphopantothenate + CTP + L-Cysteine => N-((R)-4-Phosphopantothenoyl)-L-cysteine + CMP + H+ + Diphosphate  (cytosol)
   Genes: WP_052575256.1

44. Phosphopantothenoylcysteine decarboxylase (PPCDC), EC 4.1.1.36
   N-((R)-4-Phosphopantothenoyl)-L-cysteine + H+ => CO2 + Pantetheine 4'-phosphate  (cytosol)
   Genes: WP_052575256.1

45. Pantetheine-phosphate adenylyltransferase (PTPATi), EC 2.7.7.3
   ATP + H+ + Pantetheine 4'-phosphate => Dephospho-CoA + Diphosphate  (cytosol)
   Genes: WP_034210382.1

46. Dephospho-CoA kinase (DPCOAK), EC 2.7.1.24
   ATP + Dephospho-CoA => ADP + CoA + H+  (cytosol)
   Genes: WP_034210826.1

47. L-aspartate oxidase (ASPO3)
   L-Aspartate + Ubiquinone-8 => H+ + Iminoaspartate + Ubiquinol-8  (cytosol)
   Genes: WP_034210271.1

48. L-aspartate oxidase (ASPO5), EC 1.5.99
   L-Aspartate + Fumarate => H+ + Iminoaspartate + Succinate  (cytosol)
   Genes: WP_034210271.1

49. L-aspartate oxidase (ASPO6), EC 1.4.3.16
   L-Aspartate + O2 => H+ + Hydrogen peroxide + Iminoaspartate  (cytosol)
   Genes: WP_034210271.1

50. Biotin synthase (ala-L producing) (BTS2)
   L-Cysteine + Dethiobiotin => L-Alanine + Biotin + 2 H+  (cytosol)
   Genes: WP_034212102.1

51. Biotin synthase (BTS3r), EC 2.8.1.6
   Dethiobiotin + 2 Sulfur <=> Biotin + Hydrogen sulfide  (cytosol)

52. Biotin synthase (BTS4), EC 2.8.1.6
   S-Adenosyl-L-methionine + Dethiobiotin + Sulfur => Biotin + 5'-Deoxyadenosine + H+ + L-Methionine  (cytosol)
   Genes: WP_034212102.1

53. 5'-deoxyadenosine nuclosidase (5DOAN)
   5'-Deoxyadenosine + H2O => 5'-deoxyribose + Adenine  (cytosol)

54. 3,4-Dihydroxy-2-butanone-4-phosphate synthase (DB4PS), EC 4.1.99.12
   D-Ribulose 5-phosphate => 3,4-dihydroxy-2-butanone 4-phosphate + Formate + H+  (cytosol)
   Genes: WP_034210788.1

55. Riboflavin synthase (RBFSa), EC 2.5.1.78
   4-(1-D-Ribitylamino)-5-aminouracil + 3,4-dihydroxy-2-butanone 4-phosphate => 6,7-Dimethyl-8-(1-D-ribityl)lumazine + 2 H2O + Phosphate  (cytosol)
   Genes: WP_034210792.1

56. Riboflavin synthase (RBFSb), EC 2.5.1.9
   2 6,7-Dimethyl-8-(1-D-ribityl)lumazine => 4-(1-D-Ribitylamino)-5-aminouracil + Riboflavin  (cytosol)
   Genes: WP_034210786.1

57. Riboflavin kinase (RBFK), EC 2.7.1.26
   ATP + Riboflavin => ADP + FMN + H+  (cytosol)
   Genes: WP_034215056.1

58. FMN adenylyltransferase (FMNAT), EC 2.7.7.2
   ATP + FMN + H+ => FAD + Diphosphate  (cytosol)
   Genes: WP_034215056.1

59. FMN reductase (FMNRx), EC 1.5.1.42
   FMN + H+ + NADH => Reduced FMN + NAD+  (cytosol)
   Genes: WP_034212248.1 or WP_034213743.1

60. Erythrose 4-phosphate dehydrogenase (E4PD), EC 1.2.1.72
   D-Erythrose 4-phosphate + H2O + NAD+ <=> 4-Phospho-D-erythronate + 2 H+ + NADH  (cytosol)
   Genes: WP_034215140.1

61. Erythronate 4-phosphate (4per) dehydrogenase (PERD), EC 1.1.1.290
   4-Phospho-D-erythronate + NAD+ <=> H+ + NADH + 2-Oxo-3-hydroxy-4-phosphobutanoate  (cytosol)
   Genes: WP_034215403.1

62. O-Phospho-4-hydroxy-L-threonine:2-oxoglutarate aminotransferase (OHPBAT), EC 2.6.1.52
   L-Glutamate + 2-Oxo-3-hydroxy-4-phosphobutanoate <=> 2-Oxoglutarate + O-Phospho-4-hydroxy-L-threonine  (cytosol)
   Genes: WP_034211094.1

63. GDP diphosphokinase (GDPDPK), EC 2.7.6.5
   ATP + GDP => AMP + H+ + Guanosine 3',5'-bis(diphosphate)  (cytosol)
   Genes: WP_034214586.1 or WP_052575096.1

64. Guanosine-3',5'-bis(diphosphate) 3'-diphosphatase (PPGPPDP), EC 3.1.7.2
   H2O + Guanosine 3',5'-bis(diphosphate) => GDP + Diphosphate  (cytosol)
   Genes: WP_034214586.1

65. Gamma-glutamylcysteine synthetase (GLUCYS), EC 6.3.2.2
   ATP + L-Cysteine + L-Glutamate => ADP + Gamma-L-Glutamyl-L-cysteine + H+ + Phosphate  (cytosol)

66. Glutathione synthetase (GTHS), EC 6.3.2.3
   ATP + Gamma-L-Glutamyl-L-cysteine + Glycine => ADP + Reduced glutathione + H+ + Phosphate  (cytosol)
   Genes: WP_034213083.1

67. Formaldehyde glutathione ligase (spontaneous) (FALGTHLs), EC 4.4.1.22
   Formaldehyde + Reduced glutathione <=> Hydroxymethylglutathione  (cytosol)
   Genes: none (spontaneous)

68. Formaldehyde dehydrogenase (FALDH2), EC 1.1.1, 1.1.1.284
   Hydroxymethylglutathione + NAD+ <=> S-Formylglutathione + H+ + NADH  (cytosol)
   Genes: WP_034214766.1

69. S-Formylglutathione hydralase (SFGTHi), EC 3.1.2.12
   S-Formylglutathione + H2O => Formate + Reduced glutathione + H+  (cytosol)
   Genes: WP_034214769.1

70. Glutathione oxidoreductase (GTHOr), EC 1.8.1.7
   Oxidized glutathione + H+ + NADPH <=> 2 Reduced glutathione + NADP+  (cytosol)

71. Glutathione hydralase (periplasmic) (GTHRDHpp), EC 3.4.19, 3.4.19.13
   Reduced glutathione + H2O => Cys-Gly + L-Glutamate  (periplasm)
   Genes: WP_052575049.1

72. GTP cyclohydrolase I (GTPCI), EC 3.5.4.16
   GTP + H2O => 2-Amino-4-hydroxy-6-(erythro-1,2,3-trihydroxypropyl)dihydropteridine triphosphate + Formate + H+  (cytosol)
   Genes: WP_034214144.1

73. Dihydroneopterin triphosphate pyrophosphatase (DNTPPA), EC 3.6.1.67
   2-Amino-4-hydroxy-6-(erythro-1,2,3-trihydroxypropyl)dihydropteridine triphosphate + H2O => Dihydroneopterin monophosphate + H+ + Diphosphate  (cytosol)
   Genes: WP_034210246.1 or WP_034210875.1 or WP_052575222.1 or WP_084590629.1

74. Dihydroneopterin monophosphate dephosphorylase (DNMPPA), EC 3.6.1.-
   Dihydroneopterin monophosphate + H2O => Dihydroneopterin + Phosphate  (cytosol)
   Genes: WP_034210246.1 or WP_034210875.1 or WP_052575222.1 or WP_084590629.1

75. Dihydroneopterin aldolase reversible (DHNPA2r), EC 4.1.2.25
   Dihydroneopterin <=> 6-hydroxymethyl dihydropterin + Glycolaldehyde  (cytosol)
   Genes: WP_034210158.1

76. 6-hydroxymethyl-dihydropterin pyrophosphokinase (HPPK2), EC 2.7.6.3
   6-hydroxymethyl dihydropterin + ATP => 6-hydroxymethyl-dihydropterin pyrophosphate + AMP + H+  (cytosol)
   Genes: WP_034210636.1

77. GTP cyclohydrolase II (25drapp) (GTPCII2), EC 3.5.4.25
   GTP + 3 H2O => 2,5-Diamino-6-(ribosylamino)-4-(3H)-pyrimidinone 5'-phosphate + Formate + 2 H+ + Diphosphate  (cytosol)

78. Diaminohydroxyphosphoribosylaminopryrimidine deaminase (25drapp) (DHPPDA2), EC 3.5.4.26
   2,5-Diamino-6-(ribosylamino)-4-(3H)-pyrimidinone 5'-phosphate + H+ + H2O => 5-Amino-6-(5'-phosphoribosylamino)uracil + Ammonium  (cytosol)
   Genes: WP_034210784.1

79. 5-amino-6-(5-phosphoribosylamino)uracil reductase (APRAUR), EC 1.1.1.193
   5-Amino-6-(5'-phosphoribosylamino)uracil + H+ + NADPH => 5-Amino-6-(5'-phosphoribitylamino)uracil + NADP+  (cytosol)
   Genes: WP_034210784.1

80. Pyrimidine phosphatase (PMDPHT), EC 3.1.3.-
   5-Amino-6-(5'-phosphoribitylamino)uracil + H2O => 4-(1-D-Ribitylamino)-5-aminouracil + Phosphate  (cytosol)

81. GTP diphosphokinase (GTPDPK), EC 2.7.6.5
   ATP + GTP => AMP + Guanosine 3'-diphosphate 5'-triphosphate + H+  (cytosol)
   Genes: WP_034214082.1 or WP_052575096.1

82. Guanosine 3'-diphosphate 5'-triphosphate 3'-diphosphatase (GDPTPDP), EC 3.1.7.2
   Guanosine 3'-diphosphate 5'-triphosphate + H2O => GTP + Diphosphate  (cytosol)
   Genes: WP_034214586.1

83. Guanosine-5'-triphosphate,3'-diphosphate diphosphatase (GTPDPDP), EC 3.6.1.40
   Guanosine 3'-diphosphate 5'-triphosphate + H2O => H+ + Phosphate + Guanosine 3',5'-bis(diphosphate)  (cytosol)
   Genes: WP_034210597.1

84. Hydroxymethylpyrimidine kinase (ATP) (HMPK1), EC 2.7.1.49
   4-Amino-5-hydroxymethyl-2-methylpyrimidine + ATP => 4-Amino-2-methyl-5-phosphomethylpyrimidine + ADP + H+  (cytosol)
   Genes: WP_034210622.1

85. Isochorismate synthase (ICHORS), EC 5.4.4.2
   Chorismate <=> Isochorismate  (cytosol)

86. Isochorismatase (ICHORT), EC 3.3.2.1
   H2O + Isochorismate => 2,3-Dihydro-2,3-dihydroxybenzoate + Pyruvate  (cytosol)

87. 2,3-dihydro-2,3-dihydroxybenzoate dehydrogenase (DHBD), EC 1.3.1.28
   2,3-Dihydro-2,3-dihydroxybenzoate + NAD+ <=> 2,3-Dihydroxybenzoate + H+ + NADH  (cytosol)
   Genes: WP_034210312.1

88. 2,3-dihydroxybenzoate adenylate synthase (DHBS), EC 2.7.7.58
   2,3-Dihydroxybenzoate + ATP + H+ => (2,3-Dihydroxybenzoyl)adenylate + Diphosphate  (cytosol)

89. Enterochelin synthase (ENTCS_1)
   3 (2,3-Dihydroxybenzoyl)adenylate + 3 L-seryl-AMP => 6 AMP + Enterochelin + 6 H+  (cytosol)

90. Lipoyl(octanoyl) transferase (LIPOCT)
   H+ + Octanoyl-ACP (n-C8:0ACP) => Acyl carrier protein + Octanoate (protein bound)  (cytosol)
   Genes: WP_034212524.1

91. Lipoate synthase (LIPOS)
   [4Fe-4S] iron-sulfur cluster + 2 S-Adenosyl-L-methionine + H+ + NAD+ + Octanoate (protein bound) => [2Fe-2S] iron-sulfur cluster + 2 5'-Deoxyadenosine + 2 Fe2+ + Lipoate (protein bound) + 2 L-Methionine + NADH  (cytosol)
   Genes: WP_034212526.1

92. Biotin synthase (BTS5)
   [2Fe-2S] iron-sulfur cluster + S-Adenosyl-L-methionine + Dethiobiotin => [2Fe-1S] desulfurated iron-sulfur cluster + Biotin + 5'-Deoxyadenosine + H+ + L-Methionine  (cytosol)
   Genes: WP_034212102.1

93. SUF [2Fe-2S] regeneration (S2FE2SR)
   [2Fe-1S] desulfurated iron-sulfur cluster + ATP + H2O + SufBCD scaffold complex + SufSE with bound sulfur => ADP + 5 H+ + Phosphate + SufBCD with bound [2Fe-2S] cluster + SufSE sulfur acceptor complex  (cytosol)
   Genes: WP_034212472.1 and WP_034213018.1 and WP_034213020.1 and WP_034214817.1 and WP_052575460.1

94. SUF [2Fe-2S] Synthesis II (S2FE2SS2)
   ATP + FADH2 + 2 Fe2+ + H2O + SufBCD with bound [2Fe-2S] cluster + 2 SufSE with bound sulfur => ADP + FAD + 7 H+ + Phosphate + SufBCD with two bound [2Fe-2S] clusters + 2 SufSE sulfur acceptor complex  (cytosol)

95. SUF [4Fe-4S] Reduction (S4FE4SR)
   FADH2 + 2 H+ + SufBCD with two bound [2Fe-2S] clusters => FAD + SufBCD with bound [4Fe-4S] cluster  (cytosol)
   Genes: WP_034213018.1 and WP_034213020.1 and WP_052575460.1

96. SUF [4Fe-4S] Transfer (S4FE4ST)
   4 H+ + SufBCD with bound [4Fe-4S] cluster => [4Fe-4S] iron-sulfur cluster + SufBCD scaffold complex  (cytosol)
   Genes: WP_034210975.1 and WP_034213018.1 and WP_034213020.1 and WP_052575460.1

97. SUF Cysteine desulfuration (SCYSDS)
   L-Cysteine + SufSE sulfur acceptor complex => L-Alanine + SufSE with bound sulfur  (cytosol)
   Genes: WP_034212472.1 and WP_034214817.1

98. SUF [2Fe-2S] Transfer (S2FE2ST)
   4 H+ + SufBCD with bound [2Fe-2S] cluster => [2Fe-2S] iron-sulfur cluster + SufBCD scaffold complex  (cytosol)
   Genes: WP_034210975.1 and WP_034213018.1 and WP_034213020.1 and WP_052575460.1

99. Ferrochelatase (FCLT), EC 4.99.1.1
   Fe2+ + Protoporphyrin => 2 H+ + Protoheme  (cytosol)
   Genes: WP_052575244.1

100. Sirohydrochlorin ferrochelatase (SHCHF), EC 4.99.1.4
   Fe2+ + Sirohydrochlorin => 3 H+ + Siroheme  (cytosol)
   Genes: WP_034214498.1

101. 3-methyl-2-oxobutanoate hydroxymethyltransferase (MOHMT), EC 2.1.2.11
   3-Methyl-2-oxobutanoate + H2O + 5,10-Methylenetetrahydrofolate => 2-Dehydropantoate + 5,6,7,8-Tetrahydrofolate  (cytosol)
   Genes: WP_034210637.1

102. 2-dehydropantoate 2-reductase (DPR), EC 1.1.1.169
   2-Dehydropantoate + H+ + NADPH => NADP+ + (R)-Pantoate  (cytosol)

103. NAD diphosphatase (NADDP), EC 3.6.1.9
   H2O + NAD+ => AMP + 2 H+ + NMN  (cytosol)
   Genes: WP_034210916.1 or WP_052575344.1

104. Nicotinamide-nucleotide adenylyltransferase (NMNAT), EC 2.7.7.18
   ATP + H+ + NMN => NAD+ + Diphosphate  (cytosol)
   Genes: WP_034213730.1 or WP_084590677.1

105. NAD kinase (NADK), EC 2.7.1.23
   ATP + NAD+ => ADP + H+ + NADP+  (cytosol)
   Genes: WP_034211387.1

106. NAD synthase (nh3) (NADS1), EC 6.3.1.5
   ATP + Deamino-NAD+ + Ammonium => AMP + H+ + NAD+ + Diphosphate  (cytosol)
   Genes: WP_034210842.1

107. Nmn hydrolysis (NMNR), EC 3.1.3.5
   H2O + NMN => Phosphate + N Ribosylnicotinamide C11H15N2O5  (extracellular space)
   Genes: WP_034212023.1

108. Naphthoate synthase (NPHS), EC 4.1.3.36
   O-Succinylbenzoyl-CoA => CoA + 1,4-Dihydroxy-2-naphthoate  (cytosol)
   Genes: WP_034211147.1

109. Ribosylnicotinamide kinase (RNMK), EC 2.7.1.22
   ATP + N Ribosylnicotinamide C11H15N2O5 => ADP + H+ + NMN  (cytosol)
   Genes: WP_084590685.1

110. (L-seryl)adenylate synthase (SERASr)
   ATP + H+ + L-Serine <=> Diphosphate + L-seryl-AMP  (cytosol)
   Genes: WP_084590639.1

111. Coproporphyrinogen oxidase (O2 required) (CPPPGO), EC 1.3.3.3
   Coproporphyrinogen III + 2 H+ + O2 => 2 CO2 + 2 H2O + Protoporphyrinogen IX  (cytosol)
   Genes: WP_084590719.1

112. Protoporphyrinogen oxidase (aerobic) (PPPGO), EC 1.3.3.4
   1.5 O2 + Protoporphyrinogen IX => 3 H2O + Protoporphyrin  (cytosol)
   Genes: WP_034215289.1 or WP_084590574.1

113. Oxygen Independent coproporphyrinogen-III oxidase (CPPPGO2), EC 1.3.99.22
   2 S-Adenosyl-L-methionine + Coproporphyrinogen III => 2 CO2 + 2 5'-Deoxyadenosine + 2 L-Methionine + Protoporphyrinogen IX  (cytosol)
   Genes: WP_034210284.1 or WP_034214572.1

114. Glutamate-1-semialdehyde aminotransferase (G1SAT), EC 5.4.3.8
   L-Glutamate 1-semialdehyde <=> 5-Amino-4-oxopentanoate  (cytosol)
   Genes: WP_034213811.1

115. Porphobilinogen synthase (PPBNGS), EC 4.2.1.24
   2 5-Amino-4-oxopentanoate => H+ + 2 H2O + Porphobilinogen  (cytosol)
   Genes: WP_034212806.1

116. Hydroxymethylbilane synthase (HMBS), EC 4.3.1.8
   H2O + 4 Porphobilinogen => Hydroxymethylbilane + 4 Ammonium  (cytosol)
   Genes: WP_034211654.1

117. Uroporphyrinogen-III synthase (UPP3S), EC 4.2.1.75
   Hydroxymethylbilane => H2O + Uroporphyrinogen III  (cytosol)
   Genes: WP_034212796.1

118. Uroporphyrinogen methyltransferase (UPP3MT), EC 2.1.1.107
   2 S-Adenosyl-L-methionine + Uroporphyrinogen III => 2 S-Adenosyl-L-homocysteine + Dihydrosirohydrochlorin + H+  (cytosol)
   Genes: WP_034214498.1

119. Sirohydrochlorin dehydrogenase (NAD) (SHCHD2), EC 1.3.1.76
   Dihydrosirohydrochlorin + NAD+ => H+ + NADH + Sirohydrochlorin  (cytosol)
   Genes: WP_034214498.1

120. Uroporphyrinogen decarboxylase (uroporphyrinogen III) (UPPDC1), EC 4.1.1.37
   4 H+ + Uroporphyrinogen III => 4 CO2 + Coproporphyrinogen III  (cytosol)
   Genes: WP_034213047.1

121. Glutamyl-tRNA reductase (GLUTRR), EC 1.2.1.70
   L-Glutamyl-tRNA(Glu) + H+ + NADPH => L-Glutamate 1-semialdehyde + NADP+ + TRNA (Glu)  (cytosol)
   Genes: WP_034210466.1

122. Glutamyl-tRNA synthetase (GLUTRS), EC 6.1.1.24
   ATP + L-Glutamate + TRNA (Glu) => AMP + L-Glutamyl-tRNA(Glu) + Diphosphate  (cytosol)
   Genes: WP_034213419.1 or WP_034215383.1

Genes: WP_034211026.1, WP_034210538.1, WP_052575062.1, WP_034210782.1, WP_034212641.1, WP_052575320.1, WP_034211589.1, WP_034213454.1, WP_034210784.1, WP_034210279.1, WP_034210271.1, WP_034212102.1, WP_084590581.1, WP_084590719.1, WP_034210284.1, WP_034214572.1, WP_034210788.1, WP_034210312.1, WP_034215555.1, WP_034215398.1, WP_034210158.1, WP_034215174.1, WP_034211843.1, WP_034211101.1, WP_034215051.1, WP_034210246.1, WP_034210875.1, WP_052575222.1, WP_084590629.1, WP_034210826.1, WP_034211871.1, WP_034210408.1, WP_034215140.1, WP_034214766.1, WP_052575244.1, WP_034215056.1, WP_034212248.1, WP_034213743.1, WP_034213811.1, WP_034214586.1, WP_052575096.1, WP_034210466.1, WP_034213419.1, WP_034215383.1, WP_052575049.1, WP_034213083.1, WP_034214144.1, WP_034210597.1, WP_034214082.1, WP_034213946.1, WP_034210165.1, WP_034211654.1, WP_034210622.1, WP_034210636.1, WP_034212524.1, WP_034212526.1, WP_034213405.1, WP_034215186.1, WP_034215187.1, WP_034210637.1, WP_034210916.1, WP_052575344.1, WP_034211387.1, WP_034210842.1, WP_034213730.1, WP_084590677.1, WP_034212023.1, WP_034210302.1, WP_034211147.1, WP_034210885.1, WP_034211094.1, WP_034210277.1, WP_052575311.1, WP_034210638.1, WP_034210642.1, WP_034213057.1, WP_034214196.1, WP_034215492.1, WP_034215403.1, WP_034214397.1, WP_034212806.1, WP_052575256.1, WP_034215289.1, WP_084590574.1, WP_034210382.1, WP_034210269.1, WP_034210792.1, WP_034210786.1, WP_084590685.1, WP_034212472.1, WP_034213018.1, WP_034213020.1, WP_034214817.1, WP_052575460.1, WP_034210975.1, WP_084590639.1, WP_034214769.1, WP_034214498.1, WP_034210796.1, WP_034211876.1, WP_034212796.1, WP_034213047.1